A KEGG organism pathway
Organism: Limnochorda pilosa (Prokaryotes > Bacteria > other Bacillota > Limnochorda)
Derived from the reference map by orthology, which does not show that the pathway is active here.

Reaction sequence 1 (genes listed for only part of it):
Step 1: D-Glyceraldehyde 3-phosphate + Pyruvate <=> 1-Deoxy-D-xylulose 5-phosphate. Pyruvate + D-Glyceraldehyde 3-phosphate <=> 1-Deoxy-D-xylulose 5-phosphate + CO2 (R05636, EC 2.2.1.7). Catalysed by 1-deoxy-D-xylulose-5-phosphate synthase: LIP_2589.
Step 2: 1-Deoxy-D-xylulose 5-phosphate => 2-C-Methyl-D-erythritol 4-phosphate. 2-C-Methyl-D-erythritol 4-phosphate + NADP+ <=> 1-Deoxy-D-xylulose 5-phosphate + NADPH + H+ (R05688, EC 1.1.1.267). Catalysed by 1-deoxy-D-xylulose-5-phosphate reductoisomerase: LIP_1684.
Step 3: 2-C-Methyl-D-erythritol 4-phosphate => 4-(Cytidine 5'-diphospho)-2-C-methyl-D-erythritol. 2-C-Methyl-D-erythritol 4-phosphate + CTP <=> 4-(Cytidine 5'-diphospho)-2-C-methyl-D-erythritol + Diphosphate (R05633, EC 2.7.7.60). Catalysed by 2-C-methyl-D-erythritol 4-phosphate cytidylyltransferase / 2-C-methyl-D-erythritol 2,4-cyclodiphosphate synthase: LIP_3303.
Step 4: 4-(Cytidine 5'-diphospho)-2-C-methyl-D-erythritol => 2-Phospho-4-(cytidine 5'-diphospho)-2-C-methyl-D-erythritol. 4-(Cytidine 5'-diphospho)-2-C-methyl-D-erythritol + ATP <=> 2-Phospho-4-(cytidine 5'-diphospho)-2-C-methyl-D-erythritol + ADP (R05634, EC 2.7.1.148). Catalysed by 4-diphosphocytidyl-2-C-methyl-D-erythritol kinase: LIP_3605.
Step 5: 2-Phospho-4-(cytidine 5'-diphospho)-2-C-methyl-D-erythritol => 2-C-Methyl-D-erythritol 2,4-cyclodiphosphate. 2-Phospho-4-(cytidine 5'-diphospho)-2-C-methyl-D-erythritol <=> 2-C-Methyl-D-erythritol 2,4-cyclodiphosphate + CMP (R05637, EC 4.6.1.12). Catalysed by 2-C-methyl-D-erythritol 4-phosphate cytidylyltransferase / 2-C-methyl-D-erythritol 2,4-cyclodiphosphate synthase: LIP_3303.
Step 6: 2-C-Methyl-D-erythritol 2,4-cyclodiphosphate => 1-Hydroxy-2-methyl-2-butenyl 4-diphosphate. 2-C-Methyl-D-erythritol 2,4-cyclodiphosphate + 2 Reduced ferredoxin <=> 1-Hydroxy-2-methyl-2-butenyl 4-diphosphate + H2O + 2 Oxidized ferredoxin (R08689, EC 1.17.7.1). Catalysed by (E)-4-hydroxy-3-methylbut-2-enyl-diphosphate synthase: LIP_1965. Alternatively: 1-Hydroxy-2-methyl-2-butenyl 4-diphosphate + H2O + Oxidized flavodoxin <=> 2-C-Methyl-D-erythritol 2,4-cyclodiphosphate + Reduced flavodoxin (R10859, EC 1.17.7.3). Catalysed by (E)-4-hydroxy-3-methylbut-2-enyl-diphosphate synthase: LIP_1965.
Step 7: 1-Hydroxy-2-methyl-2-butenyl 4-diphosphate => Isopentenyl diphosphate. 1-Hydroxy-2-methyl-2-butenyl 4-diphosphate + 2 Reduced ferredoxin + 2 H+ <=> Isopentenyl diphosphate + 2 Oxidized ferredoxin + H2O (R05884, EC 1.17.7.4). Catalysed by 4-hydroxy-3-methylbut-2-en-1-yl diphosphate reductase: LIP_0120.
Step 8: Isopentenyl diphosphate <=> Dimethylallyl diphosphate. Reaction R01123. No gene is listed for this step.

Reaction sequence 2:
Step 1: Dimethylallyl diphosphate + Isopentenyl diphosphate => Geranyl diphosphate. Dimethylallyl diphosphate + Isopentenyl diphosphate <=> Diphosphate + Geranyl diphosphate (R01658, EC 2.5.1.1). Catalysed by geranylgeranyl diphosphate synthase, type II: LIP_2591.
Step 2: Geranyl diphosphate + Isopentenyl diphosphate => trans,trans-Farnesyl diphosphate. Geranyl diphosphate + Isopentenyl diphosphate <=> Diphosphate + trans,trans-Farnesyl diphosphate (R02003, EC 2.5.1.10). Catalysed by geranylgeranyl diphosphate synthase, type II: LIP_2591.
Step 3: trans,trans-Farnesyl diphosphate + Isopentenyl diphosphate => Geranylgeranyl diphosphate. trans,trans-Farnesyl diphosphate + Isopentenyl diphosphate <=> Diphosphate + Geranylgeranyl diphosphate (R02061, EC 2.5.1.29). Catalysed by geranylgeranyl diphosphate synthase, type II: LIP_2591.

Further reactions:
* Acetyl-CoA <=> Acetoacetyl-CoA. 2 Acetyl-CoA <=> CoA + Acetoacetyl-CoA (R00238, EC 2.3.1.9). Catalysed by acetyl-CoA C-acetyltransferase: LIP_0819, LIP_1922.
* trans-Anhydromevalonate 5-phosphate => Isopentenyl phosphate. trans-Anhydromevalonate 5-phosphate <=> Isopentenyl phosphate + CO2 (R12895, EC 4.1.1.126). Catalysed by flavin prenyltransferase: LIP_2394.
* 1-Hydroxy-2-methyl-2-butenyl 4-diphosphate => Dimethylallyl diphosphate. Dimethylallyl diphosphate + 2 Oxidized ferredoxin + H2O <=> 1-Hydroxy-2-methyl-2-butenyl 4-diphosphate + 2 Reduced ferredoxin + 2 H+ (R08210, EC 1.17.7.4). Catalysed by 4-hydroxy-3-methylbut-2-en-1-yl diphosphate reductase: LIP_0120.
* trans,trans-Farnesyl diphosphate => di-trans,poly-cis-Undecaprenyl diphosphate. trans,trans-Farnesyl diphosphate + 8 Isopentenyl diphosphate <=> di-trans,poly-cis-Undecaprenyl diphosphate + 8 Diphosphate (R06447, EC 2.5.1.31). Catalysed by undecaprenyl diphosphate synthase: LIP_1681.

The pathway described above: Terpenoid backbone biosynthesis - Limnochorda pilosa
KEGG pathway lpil00900
Class: Metabolism > Metabolism of terpenoids and polyketides
